Pseudomonas syringae U643
=========================

Carbohydrate-active enzymes of this genome, by CAZy family (locus or protein name [GenBank protein]).
Taxonomy ID: 317
Lineage: cellular organisms; Bacteria; Pseudomonadati; Pseudomonadota; Gammaproteobacteria; Pseudomonadales; Pseudomonadaceae; Pseudomonas; group; Pseudomonas syringae group genomosp. 1; Pseudomonas syringae
Glycoside Hydrolases (GH) in 42 proteins; GlycosylTransferases (GT) in 51 proteins; Polysaccharide Lyases (PL) in 7 proteins; Carbohydrate Esterases (CE) in 2 proteins; Auxiliary Activitys (AA) in 1 proteins; Carbohydrate-Binding Modules (CBM) in 9 proteins

GH1
  KHW15_14045 [QVI78159.1]
GH3
  KHW15_12025 [QVI82742.1]
  KHW15_16410 [QVI78598.1]
  KHW15_08750 [QVI83140.1]
  KHW15_20755 (BglX) [QVI79401.1]
  KHW15_17110 (NagZ) [QVI83221.1]
GH10
  KHW15_23325 [QVI79875.1]
GH13
  KHW15_12230 [QVI82779.1]
  KHW15_15145 (TreS) [QVI78364.1]
  KHW15_15150 [QVI78365.1]
  KHW15_13780 (TreS) [QVI78108.1]
GH15
  KHW15_12275 [QVI82787.1]
  KHW15_16135 [QVI78549.1]
GH17+GT2
  KHW15_06625 [QVI81754.1]
GH18+CBM12
  KHW15_24730 [QVI80128.1]
GH19
  KHW15_23740 [QVI79946.1]
GH23
  KHW15_17175 [QVI78741.1]
  KHW15_05795 [QVI81601.1]
  KHW15_06315 (MltF) [QVI83115.1]
  KHW15_10170 [QVI82401.1]
GH23+CBM50+CBM50+CBM50
  KHW15_08650 [QVI82119.1]
GH32
  KHW15_03570 [QVI81188.1]
GH33
  KHW15_18245 [QVI78947.1]
GH39
  KHW15_17230 [QVI78752.1]
GH68
  KHW15_10545 [QVI82468.1]
  KHW15_03540 [QVI81183.1]
GH73
  KHW15_18060 (FlgJ) [QVI78911.1]
GH77
  KHW15_12235 (MalQ) [QVI82780.1]
GH102
  KHW15_04215 [QVI81304.1]
GH103
  KHW15_22650 (MltB) [QVI79749.1]
  KHW15_22620 [QVI79743.1]
GH128
  KHW15_12040 [QVI82744.1]
GH186
  KHW15_26300 [QVI80417.1]
  KHW15_01650 [QVI80839.1]
GHnc
  KHW15_12790 [QVI82881.1]
  KHW15_03675 [QVI83084.1]
  KHW15_07255 [QVI81865.1]
  KHW15_08110 (MltG) [QVI82023.1]
  KHW15_22645 [QVI79748.1]
GT2
  KHW15_04415 [QVI83095.1]
  KHW15_04475 [QVI81350.1]
  KHW15_16825 [QVI78673.1]
  KHW15_26405 [QVI80437.1]
  KHW15_04480 [QVI81351.1]
  KHW15_14095 (ArnC) [QVI78168.1]
  KHW15_18040 [QVI78907.1]
  KHW15_01655 (MdoH) [QVI80840.1]
  KHW15_12200 [QVI82774.1]
  KHW15_10720 [QVI82503.1]
  KHW15_05555 [QVI81554.1]
  KHW15_16805 [QVI78669.1]
  KHW15_01940 [QVI80896.1]
  KHW15_05155 (Alg8) [QVI83102.1]
GT2+GT2
  KHW15_18045 [QVI78908.1]
GT4
  KHW15_02390 [QVI80981.1]
  KHW15_17225 [QVI78751.1]
  KHW15_17240 [QVI78754.1]
  KHW15_04510 [QVI81356.1]
  KHW15_16840 [QVI78676.1]
  KHW15_16835 [QVI78675.1]
  KHW15_14035 [QVI78157.1]
  KHW15_02425 [QVI80988.1]
  KHW15_04885 [QVI81428.1]
  KHW15_04380 [QVI81332.1]
  KHW15_16830 [QVI78674.1]
  KHW15_17235 [QVI78753.1]
GT4+GT4
  KHW15_04410 [QVI81338.1]
GT5
  KHW15_12245 (GlgA) [QVI82782.1]
GT9
  KHW15_02385 (WaaC) [QVI80980.1]
  KHW15_02380 (WaaF) [QVI80979.1]
GT19
  KHW15_06745 (LpxB) [QVI81777.1]
GT28
  KHW15_21300 (MurG) [QVI79505.1]
GT30
  KHW15_02490 (WaaA) [QVI81001.1]
GT32
  KHW15_20960 [QVI79439.1]
GT35
  KHW15_01635 [QVI80836.1]
GT51
  KHW15_24570 (MtgA) [QVI80098.1]
  KHW15_01775 [QVI80863.1]
  KHW15_04000 (MrcB) [QVI81270.1]
  KHW15_22770 (PbpC) [QVI79770.1]
GT73
  KHW15_15115 [QVI78358.1]
GT83
  KHW15_14080 (ArnT) [QVI78165.1]
GT104
  KHW15_18905 (EarP) [QVI79065.1]
GT119
  KHW15_21305 (FtsW) [QVI83263.1]
  KHW15_22655 (RodA) [QVI83281.1]
GT138
  KHW15_05940 [QVI81629.1]
GTnc
  KHW15_18175 [QVI78933.1]
  KHW15_15385 [QVI78410.1]
  KHW15_04980 [QVI81446.1]
  KHW15_02440 [QVI80991.1]
PL1
  KHW15_19930 [QVI79248.1]
  KHW15_20720 [QVI79396.1]
PL3
  KHW15_05770 [QVI81596.1]
PL5
  KHW15_05125 [QVI81473.1]
PL7
  KHW15_02320 [QVI80968.1]
  KHW15_17570 [QVI78816.1]
PL9
  KHW15_04075 [QVI83089.1]
CE4
  KHW15_08910 (PuuE) [QVI82165.1]
CE11
  KHW15_21270 [QVI79499.1]
AA10
  KHW15_13635 [QVI83028.1]
CBM48+GH13
  KHW15_12220 (GlgX) [QVI83169.1]
  KHW15_12240 (TreZ) [QVI82781.1]
  KHW15_15140 (GlgB) [QVI78363.1]
CBM50
  KHW15_26700 [QVI80487.1]
  KHW15_06830 [QVI81792.1]
  KHW15_25570 (LysM) [QVI80284.1]
  KHW15_02630 [QVI81027.1]